# O-Antigen nucleotide sugar biosynthesis - Salinicoccus bachuensis
KEGG pathway sbah00541
Organism: Salinicoccus bachuensis (Prokaryotes > Bacteria > Bacilli > Salinicoccus)
The steps and any description are KEGG's general ones. This genome's genes are matched to them by orthology.
Only part of this genome's gene assignments is listed here.
Class: Metabolism > Glycan biosynthesis and metabolism

Reactions:
  D-glycero-beta-D-manno-Heptose 1,7-bisphosphate => D-glycero-beta-D-manno-Heptose 1-phosphate. D-glycero-beta-D-manno-Heptose 1,7-bisphosphate + H2O <=> D-glycero-beta-D-manno-Heptose 1-phosphate + Orthophosphate (R05647, EC 3.1.3.82). Catalysed by D-glycero-D-manno-heptose 1,7-bisphosphate phosphatase: RQP18_01555.
  UDP-2-acetamido-2,6-dideoxy-beta-L-talose <=> UDP-N-acetyl-beta-L-fucosamine (R10676, EC 5.1.3.28). Catalysed by UDP-N-acetyl-L-fucosamine synthase: wecB (RQP18_03420).
  D-glycero-alpha-D-manno-Heptose 1,7-bisphosphate => D-glycero-alpha-D-manno-Heptose 1-phosphate. D-glycero-alpha-D-manno-Heptose 1,7-bisphosphate + H2O <=> D-glycero-alpha-D-manno-Heptose 1-phosphate + Orthophosphate (R09771, EC 3.1.3.83). Catalysed by D-glycero-D-manno-heptose 1,7-bisphosphate phosphatase: RQP18_01555.
  UDP-N-acetyl-alpha-D-glucosamine <=> UDP-N-acetyl-D-mannosamine (R00420, EC 5.1.3.14). Catalysed by UDP-N-acetylglucosamine 2-epimerase (non-hydrolysing): wecB (RQP18_10730).
  D-Glucose 1-phosphate <=> UDP-glucose. UTP + D-Glucose 1-phosphate <=> Diphosphate + UDP-glucose (R00289, EC 2.7.7.9). Catalysed by UTP--glucose-1-phosphate uridylyltransferase: galU (RQP18_03070).
  N-Acetyl-alpha-D-glucosamine 1-phosphate => UDP-N-acetyl-alpha-D-glucosamine. UTP + N-Acetyl-alpha-D-glucosamine 1-phosphate <=> Diphosphate + UDP-N-acetyl-alpha-D-glucosamine (R00416, EC 2.7.7.23). Catalysed by bifunctional UDP-N-acetylglucosamine pyrophosphorylase / glucosamine-1-phosphate N-acetyltransferase: glmU (RQP18_12855).

Modules complete in this genome:
  UDP-ManNAcA biosynthesis, UDP-GlcNAc => UDP-ManNAcA (M01014)
